MapMan bin: Protein homeostasis > proteolysis > metallopeptidase activities > aminopeptidase activities > M24-class methionyl aminopeptidase (MAP1)
Species: Amborella trichopoda
Database: MapMan bin assignment (PLAZA 5.0)
Identifier: 19.4.5.6.1
Parent bin: Protein homeostasis > proteolysis > metallopeptidase activities > aminopeptidase activities

Genes assigned to this bin (4):
ATR0903G001, ATR0665G436, ATR0807G229, ATR0100G007
